Minicystis-rosea (paromita98/RECONSTRUCTION-OF-GENOME-SCALE-METABOLIC-MODEL): UDP-N-acetylmuramoyl-pentapeptide biosynthesis II (lysine-containing)
Organism: Minicystis rosea
10 reactions and 7 genes.

1. glutamate racemase (rxn00193_c0), EC 5.1.1.3
   L-Glutamate ⇌ D-Glutamate  (cytosol)
   Genes: NZ_CP016211_1_7675709_7674918
   KEGG R00260; MetaNetX MNXR100288

2. UDP-N-acetylmuramoyl-L-alanine:D-glutamate ligase(ADP-forming) (rxn02008_c0), EC 6.3.2.9
   ATP + D-Glutamate + UDP-N-acetylmuramoyl-L-alanine → H+ + ADP + Phosphate + UDP-N-acetylmuramoyl-L-alanyl-D-glutamate  (cytosol)
   Genes: NZ_CP016211_1_390735_389416
   KEGG R02783; MetaNetX MNXR105038

3. UDP-N-acetylmuramoyl-L-alanyl-D-glutamate:L-lysine gamma-ligase (ADP-forming) (rxn02009_c0), EC 6.3.2.7
   ATP + L-Lysine + UDP-N-acetylmuramoyl-L-alanyl-D-glutamate → H+ + ADP + Phosphate + UDP-N-acetylmuramoyl-L-alanyl-D-glutamyl-L-lysine  (cytosol)

4. UDP-N-acetylmuramoyl-L-alanyl-D-glutamyl-L-lysine:alanyl-D-alanine ligase (ADP-forming) (rxn03140_c0), EC 6.3.2.10
   ATP + Ala-Ala + UDP-N-acetylmuramoyl-L-alanyl-D-glutamyl-L-lysine → H+ + ADP + Phosphate + UDP-N-acetylmuramoyl-L-alanyl-D-glutamyl-L-lysyl-D-alanyl-D-alanine  (cytosol)

5. Phosphoenolpyruvate:UDP-N-acetyl-D-glucosamine 1-carboxyvinyl-transferase (rxn00461_c0), EC 2.5.1.7
   Phosphoenolpyruvate + UDP-N-acetylglucosamine → Phosphate + UDP-N-acetylglucosamine enolpyruvate  (cytosol)
   Genes: NZ_CP016211_1_9747947_9749215
   KEGG R00660; MetaNetX MNXR105032

6. UDP-N-acetylmuramate:NADP+ oxidoreductase (rxn02284_c0), EC 1.3.1.98, 1.1.1.158
   H+ + NADH + UDP-N-acetylglucosamine enolpyruvate → NAD + UDP-MurNAc  (cytosol)
   Genes: NZ_CP016211_1_11002269_11003297
   MetaNetX MNXR108012

7. UDP-N-acetylmuramate:L-alanine ligase (ADP-forming) (rxn02286_c0), EC 6.3.2.8
   ATP + L-Alanine + UDP-MurNAc → H+ + ADP + Phosphate + UDP-N-acetylmuramoyl-L-alanine  (cytosol)
   Genes: NZ_CP016211_1_386928_385561
   MetaNetX MNXR105039

8. UDP-N-acetylmuramate:NADP+ oxidoreductase (rxn02285_c0), EC 1.3.1.98, 1.1.1.158
   H+ + NADPH + UDP-N-acetylglucosamine enolpyruvate → NADP + UDP-MurNAc  (cytosol)
   Genes: NZ_CP016211_1_11002269_11003297
   MetaNetX MNXR105041

9. D-AlanineD-Alanine ligase (ADP-forming) (rxn00851_c0), EC 6.3.2.4
   ATP + 2 D-Alanine → H+ + ADP + Phosphate + Ala-Ala  (cytosol)
   Genes: NZ_CP016211_1_11068045_11066945 or NZ_CP016211_1_14477427_14478356
   KEGG R01150; MetaNetX MNXR95678

10. UDP-N-acetylmuramoyl-L-alanyl-D-glutamyl-meso-2,6-diaminoheptanedioate:D-alanyl-D-alanine ligase(ADP-forming) (rxn03164_c0), EC 6.3.2.10
   ATP + Ala-Ala + UDP-N-acetylmuramoyl-L-alanyl-D-gamma-glutamyl-meso-2-6-diaminopimelate → H+ + ADP + Phosphate + UDP-N-acetylmuramoyl-L-alanyl-D-glutamyl-6-carboxy-L-lysyl-D-alanyl- D-alanine  (cytosol)
   KEGG R04617; MetaNetX MNXR109004